Target: Caskin1
Organism: Mus musculus (translated from human by orthology)
Evidence: text mining, prediction, high-throughput screens or automatic expansion of pathway diagrams; not curated as such by hand
Identifier: Q6P9K8
Protein name: Caskin-1

Text-mined or predicted regulation:
1. Cdk1 (Cyclin-dependent kinase 1) acts on Caskin1 [NetworKIN; PMID 17570479]
2. Cdk2 (Cyclin-dependent kinase 2) acts on Caskin1 [NetworKIN; PMID 17570479]
3. Gsk3b (Glycogen synthase kinase-3 beta) acts on Caskin1 [NetworKIN; PMID 17570479]
4. Mapk8 acts on Caskin1 [NetworKIN; PMID 17570479]
5. Prkca acts on Caskin1 [NetworKIN; PMID 17570479]
6. Rock1 (Rho-associated protein kinase 1) acts on Caskin1 [NetworKIN; PMID 17570479]
7. Rps6ka3 (Ribosomal protein S6 kinase alpha-3) acts on Caskin1 [NetworKIN; PMID 17570479]
8. Transcription factors without a cited paper, each regulates transcription of Caskin1: Cebpa, Ctcf, E2f1, Egr1, Hnf4a [PAZAR, DoRothEA confidence D]; Maf, Mbd2, Mbd3, Zbtb7a [ReMap, DoRothEA confidence D]